RNA polymerase in Aquincola tertiaricarbonis RN12

Genome GCF_023573145.1 (Betaproteobacteria); 8 of 16 orthologous groups present.

- RpoA, DNA-directed RNA polymerase, alpha subunit/40 kD subunit (COG0202): MW290_RS30410 (WP_250198079.1, 331 aa)
- RpoB, DNA-directed RNA polymerase, beta subunit/140 kD subunit (COG0085): MW290_RS30585 (WP_250198103.1, 1374 aa)
- RpoC, DNA-directed RNA polymerase, beta' subunit/160 kD subunit (COG0086): MW290_RS30580 (WP_250198102.1, 1407 aa)
- RpoD, DNA-directed RNA polymerase, sigma subunit (sigma70/sigma32) (COG0568): MW290_RS24020 (WP_250196870.1, 717 aa), MW290_RS25165 (WP_250197085.1, 341 aa), MW290_RS27530 (WP_250197549.1, 309 aa)
- RpoE, DNA-directed RNA polymerase specialized sigma subunit, sigma24 family (COG1595): MW290_RS00430 (WP_250195391.1, 186 aa), MW290_RS01300 (WP_250195558.1, 177 aa), MW290_RS01315 (WP_250195561.1, 87 aa), MW290_RS01320 (WP_250195562.1, 67 aa), MW290_RS01405 (WP_250195579.1, 205 aa), MW290_RS01645 (WP_166643617.1, 177 aa), MW290_RS01670 (WP_031943581.1, 167 aa), MW290_RS02170 (WP_250195683.1, 192 aa), MW290_RS07615 (WP_250194079.1, 168 aa), MW290_RS09565 (WP_250194439.1, 161 aa), MW290_RS09730 (WP_250194469.1, 205 aa), MW290_RS12550 (WP_250194988.1, 310 aa), MW290_RS12590 (WP_250194996.1, 184 aa), MW290_RS14780 (WP_250198486.1, 214 aa), MW290_RS15410 (WP_250198604.1, 180 aa), MW290_RS25790 (WP_250197198.1, 191 aa), MW290_RS25955 (WP_250197230.1, 186 aa), MW290_RS27200 (WP_250197486.1, 203 aa)
- RpoN, DNA-directed RNA polymerase specialized sigma subunit, sigma54 homolog (COG1508): MW290_RS04605 (WP_310740094.1, 549 aa), MW290_RS07745 (WP_250194104.1, 493 aa), MW290_RS28310 (WP_250197693.1, 478 aa), MW290_RS31555 (WP_250198281.1, 512 aa)
- RpoZ, DNA-directed RNA polymerase, subunit K/omega (COG1758): MW290_RS26750 (WP_046115469.1, 67 aa)
- FliA, DNA-directed RNA polymerase specialized sigma subunit (COG1191): MW290_RS05225 (WP_250196207.1, 237 aa), MW290_RS10030 (WP_250194523.1, 242 aa), MW290_RS10665 (WP_250194639.1, 307 aa)
Not found in this genome: RpoE (COG3343), RpoEps (COG5503), RpoF (COG1460), RPB5 (COG2012), RPB7 (COG1095), RPB9 (COG1594), RPB11 (COG1761), RPC10 (COG1996)
